A KEGG organism pathway
Organism: Schizosaccharomyces osmophilus (fission yeast) (Eukaryotes > Fungi > Ascomycetes > Schizosaccharomycetes)
The steps and any description are KEGG's general ones. This genome's genes are matched to them by orthology.
Only part of this genome's gene assignments is listed here.

Reactions
- Succinate + Quinone => Fumarate + Hydroquinone. Quinone + Succinate <=> Hydroquinone + Fumarate (R02164, EC 1.3.5.1). Catalysed by succinate dehydrogenase (ubiquinone) flavoprotein subunit: sdh1 (SOMG_04562); succinate dehydrogenase (ubiquinone) iron-sulfur subunit: sdh2 (SOMG_03266); succinate dehydrogenase (ubiquinone) cytochrome b560 subunit: sdh3 (SOMG_04125); succinate dehydrogenase (ubiquinone) membrane anchor subunit: tim18 (SOMG_01603).
- Ubiquinone + NADH + H+ => Ubiquinol + NAD+. Ubiquinone + NADH + H+ + 4 H+ <=> Ubiquinol + NAD+ + 4 H+ (R11945, EC 7.1.1.2). Catalysed by NADH dehydrogenase (ubiquinone) flavoprotein 2: SOMG_04019.
- Ubiquinone + Succinate <=> Ubiquinol + Fumarate (R13223, EC 1.3.5.1). Catalysed by succinate dehydrogenase (ubiquinone) flavoprotein subunit: sdh1; succinate dehydrogenase (ubiquinone) iron-sulfur subunit: sdh2.

Other genes on the map
- rip1 (SOMG_01495): ubiquinol-cytochrome c reductase iron-sulfur subunit [K00411; EC 7.1.1.8]
- cob (PWB26_mgp12): ubiquinol-cytochrome c reductase cytochrome b subunit [K00412]
- cyt1 (SOMG_02114): ubiquinol-cytochrome c reductase cytochrome c1 subunit [K00413]
- qcr2 (SOMG_02548): ubiquinol-cytochrome c reductase core subunit 2 [K00415]
- qcr6 (SOMG_03564): ubiquinol-cytochrome c reductase subunit 6 [K00416]
- qcr7 (SOMG_04453): ubiquinol-cytochrome c reductase subunit 7 [K00417]
- qcr8 (SOMG_03834): ubiquinol-cytochrome c reductase subunit 8 [K00418]
- qcr9 (SOMG_04210): ubiquinol-cytochrome c reductase subunit 9 [K00419]
- qcr10 (SOMG_01233): ubiquinol-cytochrome c reductase subunit 10 [K00420]
- pma2 (SOMG_04374): H+-transporting ATPase [K01535; EC 7.1.2.1]
- pma1 (SOMG_04598): H+-transporting ATPase [K01535; EC 7.1.2.1]
- tim11 (SOMG_05059): F-type H+-transporting ATP synthase subunit e [K01549]
- atp8 (PWB26_mgp10): F-type H+-transporting ATPase subunit 8 [K02125]
- atp6 (PWB26_mgp01): F-type H+-transporting ATPase subunit a [K02126]
- atp4 (SOMG_00529): F-type H+-transporting ATPase subunit b [K02127]
- atp9 (PWB26_mgp09): F-type H+-transporting ATPase subunit c [K02128]
- atp1 (SOMG_04001): F-type H+-transporting ATPase subunit alpha [K02132]
- atp2 (SOMG_01751): F-type H+-transporting ATPase subunit beta [K02133; EC 7.1.2.2]
- atp16 (SOMG_01089): F-type H+-transporting ATPase subunit delta [K02134]
- atp15 (SOMG_00586): F-type H+-transporting ATPase subunit epsilon [K02135]
- atp3 (SOMG_01384): F-type H+-transporting ATPase subunit gamma [K02136]
- atp5 (SOMG_04958): F-type H+-transporting ATPase subunit O [K02137]
- atp7 (SOMG_02588): F-type H+-transporting ATPase subunit d [K02138]
- atp17 (SOMG_00533): F-type H+-transporting ATPase subunit f [K02139]
- atp14 (SOMG_02106): F-type H+-transporting ATPase subunit h [K02141]
- atp18 (SOMG_01782): F-type H+-transporting ATPase subunit j [K02142]
- atp19 (SOMG_03689): F-type H+-transporting ATPase subunit k [K02143]
- vma13 (SOMG_03648): V-type H+-transporting ATPase subunit H [K02144]
- vma1 (SOMG_02028): V-type H+-transporting ATPase subunit A [K02145; EC 7.1.2.2]
- vma6 (SOMG_03306): V-type H+-transporting ATPase subunit d [K02146]
- vma2 (SOMG_03744): V-type H+-transporting ATPase subunit B [K02147]
- vma5 (SOMG_02384): V-type H+-transporting ATPase subunit C [K02148]
- vma8 (SOMG_04947): V-type H+-transporting ATPase subunit D [K02149]
- vma4 (SOMG_04014): V-type H+-transporting ATPase subunit E [K02150]
- vma7 (SOMG_00477): V-type H+-transporting ATPase subunit F [K02151]
- vma10 (SOMG_04027): V-type H+-transporting ATPase subunit G [K02152]
- vma9 (SOMG_00162): V-type H+-transporting ATPase subunit e [K02153]
- vph1 (SOMG_03324): V-type H+-transporting ATPase subunit a [K02154]
- vma11 (SOMG_02685): V-type H+-transporting ATPase 16kDa proteolipid subunit [K02155]
- vma3 (SOMG_03502): V-type H+-transporting ATPase 16kDa proteolipid subunit [K02155]
- cox1 (PWB26_mgp07): cytochrome c oxidase subunit 1 [K02256; EC 7.1.1.9]
- cox10 (SOMG_02614): heme o synthase [K02257; EC 2.5.1.141]
- etp1 (SOMG_03461): heme a synthase [K02259; EC 1.17.99.9]
- cox17 (SOMG_00509): cytochrome c oxidase assembly protein subunit 17 [K02260]
- cox2 (PWB26_mgp08): cytochrome c oxidase subunit 2 [K02261]
- cox3 (PWB26_mgp13): cytochrome c oxidase subunit 3 [K02262]
- cox5 (SOMG_04485): cytochrome c oxidase subunit 4 [K02263]
- cox6 (SOMG_02343): cytochrome c oxidase subunit 5a [K02264]
- cox4 (SOMG_01645): cytochrome c oxidase subunit 5b [K02265]
- cox13 (SOMG_04931): cytochrome c oxidase subunit 6a [K02266]
- cox12 (SOMG_02960): cytochrome c oxidase subunit 6b [K02267]
- cox9 (SOMG_03034): cytochrome c oxidase subunit 7 [K02269]
- cox7 (SOMG_05118): cytochrome c oxidase subunit 7 [K02269]
- cox8 (SOMG_00269): cytochrome c oxidase subunit 7c [K02272]
- vma16 (SOMG_02936): V-type H+-transporting ATPase 21kDa proteolipid subunit [K03661]
- ndi1 (SOMG_02300): NADH:quinone reductase (non-electrogenic) [K03885; EC 1.6.5.9]
- nde1 (SOMG_03346): NADH:quinone reductase (non-electrogenic) [K03885; EC 1.6.5.9]
- cyc1 (SOMG_04755): cytochrome c [K08738]

The pathway described above: Oxidative phosphorylation - Schizosaccharomyces osmophilus (fission yeast)
KEGG pathway som00190
Class: Metabolism > Energy metabolism

Modules complete in this genome
- Succinate dehydrogenase (ubiquinone) (M00148)
- Cytochrome bc1 complex respiratory unit (M00151)
